Organism: Homo sapiens
Evidence: text mining, prediction, high-throughput screens or automatic expansion of pathway diagrams; not curated as such by hand

Text-mined or predicted regulation:
Transcription factors without a cited paper, each regulates transcription of [this gene product]: CEBPA, CTCF, E2F4, EGR1, ETS1, MITF, STAT1, TFAP2C [PAZAR, DoRothEA confidence D]; CXXC4, HBP1, ZFX [ReMap, DoRothEA confidence D]

Target: ATP1B3
Identifier: P54709
Protein name: Sodium/potassium-transporting ATPase subunit beta-3